A KEGG organism pathway
Organism: Solibaculum mannosilyticum (Prokaryotes > Bacteria > Clostridia > Solibaculum)
The steps and any description are KEGG's general ones. This genome's genes are matched to them by orthology.
Only part of this genome's gene assignments is listed here.

## Genes
* secA (C12CBH8_17820): preprotein translocase subunit SecA [K03070; EC 7.4.2.8]
* secF (C12CBH8_04260): preprotein translocase subunit SecF [K03074]
* secY (C12CBH8_18400): preprotein translocase subunit SecY [K03076]
* lspA (C12CBH8_17050): signal peptidase II [K03101; EC 3.4.23.36]

The pathway described above: Protein export - Solibaculum mannosilyticum
KEGG pathway sman03060
Class: Genetic Information Processing > Folding, sorting and degradation

The protein export is the active transport of proteins from the cytoplasm to the exterior of the cell, or to the periplasmic compartment in Gram-negative bacteria. The sec dependent pathway is the general protein export system that transports newly synthesized proteins into or across the cell membrane. The translocation channel is formed from a conserved trimeric membrane protein complex, called the Sec61/SecY complex. The twin-arginine translocation (Tat) pathway is another protein transport system that transports folded proteins in bacteria, archaea, and chloroplasts. Many Tat systems comprise three functionally different membrane proteins, TatA, TatB, and TatC, but TatA and TatE seem to have overlapping functions, with TatA having by far the more important role.
